Clusters of the STRING functional association network
Organism: Streptomyces clavuligerus

Mixed, incl. Peptidase S1A, streptogrisin, and Luciferase-like domain: ANW19413.1, ANW19414.1, ANW20908.1, ANW20909.1, ANW20910.1, sprB
Mixed, incl. MftR, C-terminal, and Cytolysis: ANW17382.1, ANW17384.1, ANW18428.1, ANW18429.1, ANW18719.1, ANW20410.1, ANW20411.1, ANW20412.1, ANW20413.1, ANW20417.1
Mixed, incl. Methyltransferase domain, and ubiE/COQ5 methyltransferase family: ANW20410.1, ANW20411.1, ANW20412.1, ANW20413.1, ANW20417.1
Mostly uncharacterized, incl. Aminotransferase class I and II, and SseB protein, C-terminal: ANW16844.1, ANW16845.1, ANW17351.1, ANW17352.1, ANW17353.1, ANW17354.1, ANW17355.1, ANW17922.1, ANW17923.1, ANW17924.1, ANW17925.1, ANW17950.1, ANW17951.1, ANW17952.1, ANW17957.1, ANW17958.1, ANW17959.1, ANW18526.1, ANW18527.1, ANW18528.1, ANW18529.1, ANW18530.1, ANW18531.1, ANW18532.1, ANW18533.1, ANW18534.1, ANW18582.1, ANW18583.1, ANW18584.1, ANW18585.1, griZ, ANW19370.1, ANW21217.1, ANW21218.1, ANW21261.1, ANW21262.1
Mostly uncharacterized, incl. SseB protein, C-terminal, and Activator of Hsp90 ATPase homologue 1-like, C-terminal: ANW16844.1, ANW16845.1, ANW17351.1, ANW17352.1, ANW17353.1, ANW17354.1, ANW17355.1, ANW17922.1, ANW17923.1, ANW17924.1, ANW17925.1, ANW17950.1, ANW17951.1, ANW17952.1, ANW17957.1, ANW17958.1, ANW17959.1, ANW18582.1, ANW18583.1, ANW18584.1, ANW18585.1, griZ, ANW19370.1
Mostly uncharacterized, incl. Glyoxalase-like domain, and Activator of Hsp90 ATPase homologue 1-like, C-terminal: ANW16844.1, ANW16845.1, ANW17351.1, ANW17352.1, ANW17353.1, ANW17354.1, ANW17355.1, ANW17922.1, ANW17923.1, ANW17924.1, ANW17925.1, ANW18582.1, ANW18583.1, ANW18584.1, ANW18585.1, griZ, ANW19370.1
Mixed, incl. Activator of Hsp90 ATPase homologue 1-like, C-terminal, and Tetracycline repressor TetR, C-terminal: ANW17922.1, ANW17923.1, ANW17924.1, ANW17925.1, ANW18582.1, ANW18583.1, ANW18584.1, ANW18585.1
Mixed, incl. Protein of unknown function DUF6545, and MmyB-like transcription regulator ligand binding: ANW17351.1, ANW17352.1, ANW17353.1, ANW17354.1, ANW17355.1
Pyrimidine metabolism: ANW16873.1, ycdM, add3, deoD, ANW18476.1, deoA, ANW18491.1, add2, ANW18650.1, upp
Mixed, incl. SseB protein, C-terminal, and Viral (Superfamily 1) RNA helicase: ANW17950.1, ANW17951.1, ANW17952.1, ANW17957.1, ANW17958.1, ANW17959.1
Mixed, incl. Aminotransferase class I and II, and Antioxidant: ANW18526.1, ANW18527.1, ANW18528.1, ANW18529.1, ANW18530.1, ANW18531.1, ANW18532.1, ANW18533.1, ANW18534.1, ANW21217.1, ANW21218.1, ANW21261.1, ANW21262.1
UMP salvage, and Pyrimidine nucleoside metabolic process: deoD, ANW18476.1, deoA, ANW18491.1, upp
Mixed, incl. Antioxidant, and Spermidine metabolic process: ANW18526.1, ANW18527.1, ANW18528.1, ANW18533.1, ANW18534.1
Mixed, incl. DJ-1/PfpI, and Transcription regulator HTH-like: ANW16981.1, ANW16982.1, ANW16983.1, ANW17070.1, thiJ, ANW17241.1, ANW21780.1, ANW21796.1, ANW17583.1, ANW17584.1, ANW17748.1, ANW18802.1, ANW18803.1, ANW21955.1, ANW19952.1, orn, adpA, ANW20071.1, ANW20476.1, ANW20694.1, ANW21255.1, ANW21547.1
Mixed, incl. Transcription regulator HTH-like, and DJ-1/PfpI: ANW16981.1, ANW16982.1, ANW16983.1, ANW17070.1, ANW21780.1, ANW17583.1, ANW17584.1, ANW17748.1, ANW18802.1, ANW18803.1, ANW21955.1, ANW20476.1, ANW20694.1, ANW21255.1
Mixed, incl. Transcription regulator HTH-like, and Uracil catabolic process: ANW21780.1, ANW17583.1, ANW17584.1, ANW17748.1, ANW18802.1, ANW18803.1, ANW20694.1, ANW21255.1
Mixed, incl. Coenzyme F420 binding, and Tetracycline transcriptional regulator, TetR: ANW16981.1, ANW16982.1, ANW16983.1, ANW17070.1, ANW21955.1, ANW20476.1
DJ-1/PfpI, and 3-5-exoribonuclease activity: ANW19952.1, orn, adpA, ANW20071.1, ANW21547.1
Binding-protein-dependent transport system inner membrane component, and Bacterial extracellular solute-binding protein: ANW16804.1, ANW17038.1, ANW17089.1, ANW21765.1, ANW17090.1, ANW17536.1, ANW17537.1, ANW17538.1, ANW21798.1, ANW17539.1, ANW17540.1, ANW17578.1, ANW17579.1, ANW17580.1, ANW17581.1, ANW21805.1, ANW18015.1, ANW18016.1, ANW18017.1, dasC, dasB, dasA, ANW18982.1, ANW19955.1, ANW19956.1, ANW19957.1, ANW19978.1, ANW19979.1, ANW19980.1, ANW20432.1, ANW22032.1, ANW20433.1, ANW20434.1, ANW22035.1, ANW20492.1, ANW20493.1, ANW20494.1, ANW20738.1, ANW20790.1, ANW20791.1, kdgD, ANW20793.1, ANW22085.1, ANW21478.1, ANW21479.1, ANW21480.1
Mixed, incl. ABC-type maltose transporter activity, and Bacterial extracellular solute-binding protein: ANW16804.1, ANW17038.1, ANW17089.1, ANW21765.1, ANW17090.1, ANW17536.1, ANW17537.1, ANW17538.1, ANW21798.1, ANW17539.1, ANW17540.1, ANW17578.1, ANW17579.1, ANW17580.1, ANW17581.1, ANW21805.1, ANW18015.1, ANW18016.1, ANW18017.1, dasC, dasB, dasA, ANW18982.1, ANW19955.1, ANW19956.1, ANW19957.1, ANW19978.1, ANW19979.1, ANW19980.1, ANW22035.1, ANW20492.1, ANW20493.1, ANW20494.1, ANW21478.1, ANW21479.1, ANW21480.1
Mixed, incl. ABC-type maltose transporter activity, and Bacterial extracellular solute-binding protein: ANW16804.1, ANW17038.1, ANW17089.1, ANW21765.1, ANW17090.1, ANW17578.1, ANW17579.1, ANW17580.1, ANW17581.1, ANW21805.1, ANW18015.1, ANW18016.1, ANW18017.1, dasC, dasB, dasA, ANW18982.1, ANW19955.1, ANW19956.1, ANW19957.1, ANW19978.1, ANW19979.1, ANW19980.1, ANW22035.1, ANW20492.1, ANW20493.1, ANW20494.1, ANW21478.1, ANW21479.1, ANW21480.1
Mixed, incl. ABC-type maltose transporter activity, and Bacterial extracellular solute-binding protein: ANW17038.1, ANW17089.1, ANW21765.1, ANW17090.1, ANW18015.1, ANW18016.1, ANW18017.1, dasC, dasB, dasA, ANW18982.1, ANW19978.1, ANW19979.1, ANW19980.1, ANW22035.1, ANW20492.1, ANW20493.1, ANW20494.1, ANW21478.1, ANW21479.1, ANW21480.1
Mixed, incl. ABC-type maltose transporter activity, and Bacterial extracellular solute-binding protein: ANW17038.1, ANW17089.1, ANW21765.1, ANW17090.1, ANW18015.1, ANW18016.1, ANW18017.1, dasC, dasB, dasA, ANW18982.1, ANW19978.1, ANW19979.1, ANW19980.1
Mixed, incl. Sugar transport, and TOBE domain: dasC, dasB, dasA, ANW18982.1, ANW19978.1, ANW19979.1, ANW19980.1
Mixed, incl. F5/8 type C domain, and IclR helix-turn-helix domain: ANW17578.1, ANW17579.1, ANW17580.1, ANW17581.1, ANW21805.1
Mixed, incl. ABC-type maltose transporter activity, and Bacterial extracellular solute-binding protein: ANW17536.1, ANW17538.1, ANW21798.1, ANW17539.1, ANW17540.1
Mixed, incl. Ascorbate and aldarate metabolism, and Threonine catabolic process: ANW20432.1, ANW22032.1, ANW20433.1, ANW20434.1, ANW20738.1, ANW20790.1, ANW20791.1, kdgD, ANW20793.1, ANW22085.1
Mixed, incl. Threonine catabolic process, and Carbohydrate/purine kinase, PfkB, conserved site: ANW20432.1, ANW22032.1, ANW20433.1, ANW20434.1, ANW20738.1
Ribonucleoside-diphosphate reductase activity, and Deoxyribonucleoside monophosphate metabolic process: dut, tdk, nrdJ, nrdR, thyX, nrdL, nrdB, tmk, ANW19736.1, ANW19976.1
Mixed, incl. Sugar transport, and LSM domain superfamily: ANW20172.1, ANW20173.1, ANW20174.1, ANW20175.1, ANW20176.1, ANW20177.1, ANW20178.1, ANW20179.1, ANW20180.1, ANW20181.1, ANW20182.1, ANW20183.1, ANW22010.1, mscS, ANW20186.1
Mixed, incl. Family 4 glycosyl hydrolase, and ATPase, BadF/BadG/BcrA/BcrD type: ANW20179.1, ANW20180.1, ANW20181.1, ANW20182.1, ANW20183.1
Ribonucleoside-diphosphate reductase activity: nrdJ, nrdL, nrdB, ANW19736.1, ANW19976.1
Mixed, incl. Protein kinase G tetratricopeptide repeat, and Solute-binding protein family 3, conserved site: ANW20172.1, ANW20173.1, ANW20174.1, ANW20175.1, ANW20176.1, ANW20177.1, ANW20178.1
Starch and sucrose metabolism, and Alpha galactosidase A: ANW17066.1, ANW17067.1, agaB3, agaB2, ANW17542.1, ANW17543.1, ANW17548.1, ANW17549.1, ANW17914.1, glgP, glgE, treS, ANW18005.1, glgB, otsB, otsA, ANW19360.1, ANW19477.1, ANW20188.1, ANW20491.1, amy, ANW20496.1, ANW20497.1, ANW20498.1, ANW20693.1, ANW20882.1, ANW21190.1, agaB1, ama, bglA
Glycosyl hydrolase, family 13, catalytic domain, and Trehalose metabolic process: ANW17542.1, ANW17543.1, ANW17549.1, glgP, glgE, treS, ANW18005.1, glgB, otsB, otsA, ANW20188.1, amy, ANW20496.1, ANW20882.1
Glycosyl hydrolase, family 13, catalytic domain, and 1,4-alpha-oligoglucan phosphorylase activity: ANW17542.1, glgP, glgE, treS, ANW18005.1, glgB, ANW20188.1
Galactose metabolism, and Family 4 glycosyl hydrolase: agaB3, agaB2, ANW17548.1, ANW17914.1, ANW19360.1, ANW19477.1, ANW20491.1, ANW20497.1, ANW20498.1, ANW20693.1, ANW21190.1, agaB1, ama, bglA
Alpha galactosidase A, and Galactosidase activity: agaB3, agaB2, ANW17914.1, ANW19360.1, ANW19477.1, ANW20491.1, ANW20693.1, agaB1
Mixed, incl. Inositol metabolic process, and Xylose isomerase-like TIM barrel: ANW17031.1, ANW17060.1, ANW17061.1, ANW17062.1, ANW17202.1, ANW17203.1, epoA, ANW17261.1, ANW17262.1, ANW17318.1, ANW17319.1, ANW17320.1, ANW17321.1, ANW17322.1, BB341_03355, ANW17324.1, ANW17325.1, ANW17326.1, ANW17327.1, ANW17328.1, ANW17329.1, ANW17330.1, ANW17423.1, ANW17424.1, ANW17425.1, ANW17426.1, ANW17427.1, ANW17482.1, ANW21804.1, ANW17576.1, ANW17577.1, ANW17642.1, ANW17644.1, ANW17645.1, ANW18577.1, ANW19297.1, ANW19299.1, ANW20033.1, hpcE, BB341_18765, ANW20108.1, ANW20109.1, ANW20110.1, ANW20112.1, recD2, iolE, iolC, iolJ, iolB, iolD, ANW20345.1, ANW20508.1, BB341_23540, ANW20972.1, ANW20973.1, ANW20974.1, ANW20975.1, ANW20976.1
Mixed, incl. Inositol metabolic process, and Periplasmic binding protein-like I: ANW17031.1, ANW17202.1, ANW17203.1, epoA, ANW17261.1, ANW17262.1, ANW17318.1, ANW17319.1, ANW17320.1, ANW17321.1, ANW17322.1, BB341_03355, ANW17324.1, ANW17325.1, ANW17326.1, ANW17327.1, ANW17328.1, ANW17329.1, ANW17330.1, ANW17423.1, ANW17424.1, ANW17425.1, ANW17426.1, ANW17427.1, ANW17482.1, ANW21804.1, ANW17576.1, ANW17577.1, ANW17642.1, ANW17644.1, ANW17645.1, ANW19297.1, ANW19299.1, BB341_18765, iolE, iolC, iolJ, iolB, iolD, ANW20345.1, ANW20508.1, ANW20973.1, ANW20974.1, ANW20975.1
